Organism: Fragaria vesca
Source: MapMan bin assignment (PLAZA 5.0)

Genes assigned to this bin (1):
- FvH4_6g05340

MapMan bin: Cytoskeleton organisation > microtubular network > Kinesin microtubule-based motor protein activities > motor protein (Kinesin-1)
Identifier: 20.1.3.1
Parent bin: Cytoskeleton organisation > microtubular network > Kinesin microtubule-based motor protein activities
